# Slc7a13
Organism: Rattus norvegicus (translated from human by orthology)
Evidence: text mining, prediction, high-throughput screens or automatic expansion of pathway diagrams; not curated as such by hand
Identifier: Q5RKI7
Protein name: Solute carrier family 7 member 13

Text-mined or predicted regulation:
- Transcription factors without a cited paper, each regulates transcription of Slc7a13: Foxa1, Gata2, Gata3, Hnf4a, Tfap2c [PAZAR, DoRothEA confidence D]; Hhex, Ncoa3 [ReMap, DoRothEA confidence D]